Heparan sulfate biosynthesis in Centropus unirufus

Class: Glycan metabolism. Proteins placed by automatic annotation (unreviewed entries).

Member: [heparan sulfate]-glucosamine N-sulfotransferase (EC 2.8.2.8). Genes: Ndst1 (CENUNI_R14209, A0A7K5AES9)
  alpha-D-glucosaminyl-[heparan sulfate](n) + 3'-phosphoadenylyl sulfate = N-sulfo-alpha-D-glucosaminyl-[heparan sulfate](n) + adenosine 3',5'-bisphosphate + 2 H(+) [RHEA:21980]
Member: protein xylosyltransferase (EC 2.4.2.26). Genes: Xylt1 (CENUNI_R07535, A0A7K4ZDW0), Xylt2 (CENUNI_R14171, A0A7K5A8N6)
  L-seryl-[protein] + UDP-alpha-D-xylose = 3-O-(beta-D-xylosyl)-L-seryl-[protein] + UDP + H(+) [RHEA:50192]
Other members. Genes: Ndst4 (CENUNI_R04622, A0A7K4ZBP2), Ndst2 (CENUNI_R00397, A0A7K4ZP36)
